# Asthma - Ovis canadensis (bighorn sheep)
KEGG pathway ocan05310
Organism: Ovis canadensis (bighorn sheep) (Eukaryotes > Animals > Mammals > Artiodactyla)
Derived from the reference map by orthology, which does not show that the pathway is active here.
Only part of this genome's gene assignments is listed here.
Class: Human Diseases > Immune disease

Asthma is a complex syndrome with many clinical phenotypes in both adults and children. Its major characteristics include a variable degree of airflow obstruction, bronchial hyperresponsiveness, and airway inflammation. Inhaled allergens encounter antigen presenting cells (APC) that line the airway. Upon recognition of the antigen and activation by APC, naive T cells differentiate into TH2 cells. Activated TH2 stimulate the formation of IgE by B cells. IgE molecules bind to IgE receptors located on mast cells. The crosslinking of mast-cell-bound IgE by allergens leads to the release of biologically active mediators (histamine, leukotrienes) by means of degranulation and, so, to the immediate symptoms of allergy. Mast cells also release chemotactic factors that contribute to the recruitment of inflammatory cells, particularly eosinophils, whose proliferation and differentiation from bone marrow progenitors is promoted by IL-5. The activation of eosinophils leads to release of toxic granules and oxygen free radicals that lead to tissue damage and promote the development of chronic inflammation.

[Genes]
- TNF (138425411): tumor necrosis factor superfamily, member 2 [K03156]
- CD40 (138417215): tumor necrosis factor receptor superfamily member 5 [K03160]
- IL3 (138441745): interleukin 3 [K04736]
- IL5 (138441743): interleukin 5 [K05428]
- IL4 (138441742): interleukin 4 [K05430]
- IL9 (138441829): interleukin 9 [K05432]
- IL13 (138441106): interleukin 13 [K05435]
- IL10 (138415970): interleukin 10 [K05443]
- FCER1A (138433902): high affinity immunoglobulin epsilon receptor subunit alpha [K08089]
